Organism: Ectothiorhodospira magna. Proteins placed by automatic annotation (unreviewed entries).

Member: glycine hydroxymethyltransferase (EC 2.1.2.1). Genes: glyA (SAMN05421693_10799, A0A1H9B3R2)
  (6R)-5,10-methylene-5,6,7,8-tetrahydrofolate + glycine + H2O = (6S)-5,6,7,8-tetrahydrofolate + L-serine [RHEA:15481]
Member: methylenetetrahydrofolate reductase (NADH) (EC 1.5.1.54); methylenetetrahydrofolate reductase [NAD(P)H] (EC 1.5.1.20). Genes: SAMN05421693_105100 (A0A1H9AJ08)
  (6S)-5-methyl-5,6,7,8-tetrahydrofolate + NAD(+) = (6R)-5,10-methylene-5,6,7,8-tetrahydrofolate + NADH + H(+) [RHEA:19821]
Member: methylenetetrahydrofolate dehydrogenase (NADP(+)) (EC 1.5.1.5); methenyltetrahydrofolate cyclohydrolase (EC 3.5.4.9). Genes: folD (SAMN05421693_12538, A0A1H9FCK6)
  (6R)-5,10-methylene-5,6,7,8-tetrahydrofolate + NADP(+) = (6R)-5,10-methenyltetrahydrofolate + NADPH [RHEA:22812]
  (6R)-5,10-methenyltetrahydrofolate + H2O = (6R)-10-formyltetrahydrofolate + H(+) [RHEA:23700]

Pathway: tetrahydrofolate interconversion (one-carbon metabolism) in Ectothiorhodospira magna.
